MapMan bin: Cell wall organisation > cell wall proteins > hydroxyproline-rich glycoprotein activities
Species: Trifolium pratense
Database: MapMan bin assignment (PLAZA 5.0)
Identifier: 21.4.1
Parent bin: Cell wall organisation > cell wall proteins
Child terms with annotated genes: Cell wall organisation > cell wall proteins > hydroxyproline-rich glycoprotein activities > arabinogalactan-protein activities (53); Cell wall organisation > cell wall proteins > hydroxyproline-rich glycoprotein activities > proline-rich protein activities (3); Cell wall organisation > cell wall proteins > hydroxyproline-rich glycoprotein activities > extensin activities (11)

Cell wall organisation > cell wall proteins > hydroxyproline-rich glycoprotein activities > arabinogalactan-protein activities (53):
TPR.G11523, TPR.G11538, TPR.G11593, TPR.G11601, TPR.G12060, TPR.G12636, TPR.G13550, TPR.G13623, TPR.G13625, TPR.G14034, TPR.G15071, TPR.G1519, TPR.G15542, TPR.G15546, TPR.G15548, TPR.G15564, TPR.G16944, TPR.G18059, TPR.G18264, TPR.G18772, TPR.G22752, TPR.G23899, TPR.G24096, TPR.G24284, TPR.G24442,
TPR.G26223, TPR.G26723, TPR.G26876, TPR.G26916, TPR.G27144, TPR.G27880, TPR.G2883, TPR.G30928, TPR.G30990, TPR.G31431, TPR.G32859, TPR.G34445, TPR.G35230, TPR.G35890, TPR.G35980, TPR.G38049, TPR.G38381, TPR.G40180, TPR.G4217, TPR.G4553, TPR.G4564, TPR.G4843, TPR.G5508, TPR.G5732, TPR.G6444,
TPR.G6697, TPR.G6727, TPR.G6795

Cell wall organisation > cell wall proteins > hydroxyproline-rich glycoprotein activities > proline-rich protein activities (3):
TPR.G34018, TPR.G33986, TPR.G33995

Cell wall organisation > cell wall proteins > hydroxyproline-rich glycoprotein activities > extensin activities (11):
TPR.G14272 TPR.G26098 TPR.G7511 TPR.G28532 TPR.G21690 TPR.G2888 TPR.G30577 TPR.G26032 TPR.G9063 TPR.G8991 TPR.G29751
